A KEGG organism pathway
Organism: Musca domestica (house fly) (Eukaryotes > Animals > Insects > Diptera)
Derived from the reference map by orthology, which does not show that the pathway is active here.

Reaction sequence 1
1. Propanoyl-CoA <=> Propenoyl-CoA. Electron-transferring flavoprotein + Propanoyl-CoA <=> Reduced electron-transferring flavoprotein + Propenoyl-CoA (R04432, EC 1.3.8.1). Catalysed by butyryl-CoA dehydrogenase: 101894801, 101894967. Alternatively: Propanoyl-CoA + Oxygen <=> Propenoyl-CoA + Hydrogen peroxide (R12356, EC 1.3.3.6). Catalysed by acyl-CoA oxidase: 101888703, 101888884, 101889063, Acox3 (101894665), 101895545, Acox57D-d (101895722), 101895898, 101896065, ACOX1 (101896818), 101901406, 131801190.
2. Propenoyl-CoA <=> 3-Hydroxypropionyl-CoA. 3-Hydroxypropionyl-CoA <=> Propenoyl-CoA + H2O (R03045, EC 4.2.1.17). Catalysed by enoyl-CoA hydratase: Echs1 (101889661); enoyl-CoA hydratase / long-chain 3-hydroxyacyl-CoA dehydrogenase: Mtpalpha (101889137).
3. 3-Hydroxypropionyl-CoA <=> 3-Hydroxypropanoate. 3-Hydroxypropanoate + CoA <=> 3-Hydroxypropionyl-CoA + H2O (R03158, EC 3.1.2.4). Catalysed by 3-hydroxyisobutyryl-CoA hydrolase: Hibch (101899408).
4. 3-Hydroxypropanoate <=> 3-Oxopropanoate. 3-Hydroxypropanoate + NAD+ <=> 3-Oxopropanoate + NADH + H+ (R01608, EC 1.1.1.59). Catalysed by 3-hydroxyisobutyrate/3-hydroxypropionate dehydrogenase: 101898222, 131803904.
5. 3-Oxopropanoate => Acetyl-CoA. 3-Oxopropanoate + CoA + NAD+ <=> Acetyl-CoA + CO2 + NADH + H+ (R00705, EC 1.2.1.18, 1.2.1.27). Catalysed by malonate-semialdehyde dehydrogenase (acetylating) / methylmalonate-semialdehyde dehydrogenase: 101894473. Alternatively: 3-Oxopropanoate + CoA + NADP+ <=> Acetyl-CoA + CO2 + NADPH + H+ (R00706, EC 1.2.1.18). Catalysed by malonate-semialdehyde dehydrogenase (acetylating) / methylmalonate-semialdehyde dehydrogenase: 101894473.

Reaction sequence 2
1. Uracil <=> 5,6-Dihydrouracil. 5,6-Dihydrouracil + NADP+ <=> Uracil + NADPH + H+ (R00978, EC 1.3.1.2). Catalysed by dihydropyrimidine dehydrogenase (NADP+): su(r) (101887760).
2. 5,6-Dihydrouracil <=> 3-Ureidopropionate. 5,6-Dihydrouracil + H2O <=> 3-Ureidopropionate (R02269, EC 3.5.2.2). Catalysed by dihydropyrimidinase: 101887862, 101895117.
3. 3-Ureidopropionate <=> beta-Alanine. 3-Ureidopropionate + H2O <=> beta-Alanine + CO2 + Ammonia (R00905, EC 3.5.1.6). Catalysed by beta-ureidopropionase: 101890078, 131803703.
4. New starting compound: Thymine => (R)-5,6-Dihydrothymine. (R)-5,6-Dihydrothymine + NADP+ <=> Thymine + NADPH + H+ (R01415, EC 1.3.1.2). Catalysed by dihydropyrimidine dehydrogenase (NADP+): su(r).
5. (R)-5,6-Dihydrothymine => (R)-3-Ureidoisobutyrate. (R)-5,6-Dihydrothymine + H2O <=> (R)-3-Ureidoisobutyrate (R03055, EC 3.5.2.2). Catalysed by dihydropyrimidinase: 101887862, 101895117.
6. (R)-3-Ureidoisobutyrate => (R)-3-Amino-2-methylpropanoate. (R)-3-Ureidoisobutyrate + H2O <=> (R)-3-Amino-2-methylpropanoate + CO2 + Ammonia (R04666, EC 3.5.1.6). Catalysed by beta-ureidopropionase: 101890078, 131803703.

Further reactions
beta-Alanine <=> 3-Oxopropanoate. beta-Alanine + 2-Oxoglutarate <=> 3-Oxopropanoate + L-Glutamate (R00908, EC 2.6.1.19). Catalysed by 4-aminobutyrate aminotransferase / (S)-3-amino-2-methylpropionate transaminase: Gabat (101890765).
Carnosine => beta-Alanine + L-Histidine. Carnosine + H2O <=> beta-Alanine + L-Histidine (R01166, EC 3.4.13.18). Catalysed by cytosolic nonspecific dipeptidase: Cndp2 (101898638).
L-Aspartate => beta-Alanine. L-Aspartate <=> beta-Alanine + CO2 (R00489, EC 4.1.1.11, 4.1.1.15). Catalysed by glutamate decarboxylase: Gad1 (101901674); sulfinoalanine decarboxylase / aspartate 1-decarboxylase: black (101895970), 101900237, 101901644.
Spermine => Spermidine + 3-Aminopropanal. Spermine + Oxygen + H2O <=> Spermidine + 3-Aminopropanal + Hydrogen peroxide (R09076, EC 1.5.3.16). Catalysed by spermine oxidase: 101893571, 101893740, 101897491, 131801644, 131804109, 131804444.
3-Aminopropanal => beta-Alanine. 3-Aminopropanal + NAD+ + H2O <=> beta-Alanine + NADH + H+ (R00904, EC 1.2.1.3, 1.2.1.5). Catalysed by aldehyde dehydrogenase (NAD+): Aldh (101888165), 101889026, 131806636; aldehyde dehydrogenase (NAD(P)+): Aldh-III (101892180); aldehyde dehydrogenase family 7 member A1: Aldh7A1 (101888197).
4-Aminobutyraldehyde => 4-Aminobutanoate. 4-Aminobutyraldehyde + NAD+ + H2O <=> 4-Aminobutanoate + NADH + H+ (R02549, EC 1.2.1.3). Catalysed by aldehyde dehydrogenase (NAD+): Aldh, 101889026, 131806636; aldehyde dehydrogenase family 7 member A1: Aldh7A1.

Name of this pathway: beta-Alanine metabolism - Musca domestica (house fly)
KEGG pathway mde00410
Class: Metabolism > Metabolism of other amino acids

Modules complete in this genome
Pyrimidine degradation, uracil => beta-alanine, thymine => 3-aminoisobutanoate (M00046)
Malonate semialdehyde pathway, propanoyl-CoA => acetyl-CoA (M00013)
